Organism: Oryza sativa Japonica Group
Source: MapMan bin assignment (MapMan store resource 541)

Genes assigned to this bin (1):
- LOC4341994 (zinc finger CCCH domain-containing protein 46-like)

MapMan bin: Protein translocation > nucleus > nuclear pore complex (NPC) > cytoplasmic filaments > nucleoporin (CG1)
Identifier: 23.5.1.7.2
Parent bin: Protein translocation > nucleus > nuclear pore complex (NPC) > cytoplasmic filaments
